Organism: Genlisea aurea
Source: PlantRegMap
Method: promoter scan with the factor's binding motif, no further support

Genes with the motif in their promoter (347):
M569_00032, M569_00142, M569_00222, M569_00303, M569_00305, M569_00428, M569_00430, M569_00451, M569_00476, M569_00630, M569_00665, M569_00750, M569_00755, M569_00827, M569_00830, M569_00836, M569_00960, M569_01024, M569_01074, M569_01347, M569_01483, M569_01501, M569_01531, M569_01656, M569_01729,
M569_01739, M569_01756, M569_01760, M569_01777, M569_01903, M569_01904, M569_01906, M569_01918, M569_01954, M569_01973, M569_02002, M569_02003, M569_02081, M569_02105, M569_02174, M569_02188, M569_02228, M569_02269, M569_02369, M569_02385, M569_02494, M569_02499, M569_02560, M569_02561, M569_02596,
M569_02637, M569_02774, M569_02782, M569_02899, M569_02926, M569_02946, M569_03161, M569_03162, M569_03302, M569_03305, M569_03328, M569_03385, M569_03386, M569_03423, M569_03450, M569_03552, M569_03617, M569_03620, M569_03641, M569_03675, M569_03708, M569_03768, M569_03812, M569_03833, M569_03920,
M569_04021, M569_04135, M569_04156, M569_04182, M569_04191, M569_04202, M569_04275, M569_04277, M569_04323, M569_04360, M569_04388, M569_04516, M569_04582, M569_04635, M569_04650, M569_04723, M569_04754, M569_04870, M569_04921, M569_04923, M569_04930, M569_05000, M569_05006, M569_05007, M569_05038,
M569_05042, M569_05102, M569_05183, M569_05207, M569_05234, M569_05260, M569_05289, M569_05293, M569_05314, M569_05317, M569_05348, M569_05350, M569_05364, M569_05423, M569_05473, M569_05481, M569_05482, M569_05561, M569_05596, M569_05672, M569_05673, M569_05782, M569_05846, M569_05856, M569_05891,
M569_05996, M569_06045, M569_06048, M569_06070, M569_06071, M569_06103, M569_06199, M569_06201, M569_06329, M569_06366, M569_06394, M569_06440, M569_06508, M569_06509, M569_06530, M569_06618, M569_06643, M569_06695, M569_06763, M569_06875, M569_06904, M569_07045, M569_07049, M569_07102, M569_07149,
M569_07187, M569_07256, M569_07279, M569_07362, M569_07579, M569_07616, M569_07635, M569_07666, M569_07681, M569_07692, M569_07728, M569_07789, M569_07853, M569_07987, M569_08063, M569_08155, M569_08163, M569_08197, M569_08200, M569_08212, M569_08225, M569_08228, M569_08270, M569_08413, M569_08505,
M569_08528, M569_08554, M569_08575, M569_08631, M569_08680, M569_08726, M569_08856, M569_08869, M569_08872, M569_08895, M569_09048, M569_09124, M569_09230, M569_09259, M569_09373, M569_09395, M569_09423, M569_09432, M569_09568, M569_09606, M569_09631, M569_09669, M569_09692, M569_09724, M569_09741,
M569_09764, M569_09768, M569_09811, M569_09839, M569_09901, M569_09965, M569_10135, M569_10148, M569_10164, M569_10282, M569_10453, M569_10456, M569_10556, M569_10615, M569_10656, M569_10730, M569_10889, M569_10890, M569_10892, M569_10924, M569_10956, M569_11005, M569_11076, M569_11112, M569_11117,
M569_11167, M569_11173, M569_11313, M569_11318, M569_11347, M569_11383, M569_11430, M569_11530, M569_11566, M569_11646, M569_11756, M569_11887, M569_11904, M569_11926, M569_11959, M569_12011, M569_12133, M569_12182, M569_12183, M569_12184, M569_12294, M569_12313, M569_12386, M569_12387, M569_12394,
M569_12432, M569_12555, M569_12575, M569_12579, M569_12602, M569_12625, M569_12670, M569_12721, M569_12757, M569_12759, M569_12794, M569_12849, M569_12892, M569_12894, M569_12932, M569_12934, M569_12957, M569_12986, M569_13174, M569_13182, M569_13272, M569_13284, M569_13310, M569_13415, M569_13492,
M569_13561, M569_13602, M569_13617, M569_13683, M569_13703, M569_13873, M569_13981, M569_13982, M569_13990, M569_14021, M569_14079, M569_14089, M569_14090, M569_14147, M569_14152, M569_14267, M569_14289, M569_14290, M569_14550, M569_14863, M569_14865, M569_14878, M569_14885, M569_14886, M569_14970,
M569_15009, M569_15103, M569_15119, M569_15130, M569_15159, M569_15215, M569_15377, M569_15521, M569_15527, M569_15543, M569_15615, M569_15639, M569_15688, M569_15690, M569_15707, M569_15738, M569_15768, M569_15893, M569_16174, M569_16311, M569_16394, M569_16453, M569_16529, M569_16552, M569_16618,
M569_16805, M569_16852, M569_16857, M569_16936, M569_16938, M569_17014, M569_17015, M569_17048, M569_17077, M569_17095, M569_17116, M569_17130, M569_17140, M569_17160, M569_17256, M569_17279, M569_17362, M569_17381, M569_17438, M569_17570, M569_17658, M569_17702

Regulon: M569_13355 targets
